Organism: Muribaculum gordoncarteri. Proteins placed by automatic annotation (unreviewed entries).

Sub-pathway: pyridoxine 5'-phosphate from D-erythrose 4-phosphate
Step 2 of 5: 4-phosphoerythronate dehydrogenase (EC 1.1.1.290). Genes: pdxB (E7746_13670, A0A4P7VR95)
  4-phospho-D-erythronate + NAD(+) = (R)-3-hydroxy-2-oxo-4-phosphooxybutanoate + NADH + H(+) [RHEA:18829]
Step 3 of 5: phosphoserine transaminase (EC 2.6.1.52). Genes: serC (E7746_09920, A0A4P7VP62)
  4-(phosphooxy)-L-threonine + 2-oxoglutarate = (R)-3-hydroxy-2-oxo-4-phosphooxybutanoate + L-glutamate [RHEA:16573]
  O-phospho-L-serine + 2-oxoglutarate = 3-phosphooxypyruvate + L-glutamate [RHEA:14329]
Step 5 of 5: pyridoxine 5'-phosphate synthase (EC 2.6.99.2). Genes: pdxJ (E7746_12715, A0A4P7VR36)
  3-amino-2-oxopropyl phosphate + 1-deoxy-D-xylulose 5-phosphate = pyridoxine 5'-phosphate + phosphate + 2 H2O + H(+) [RHEA:15265]

Pathway: pyridoxine 5'-phosphate biosynthesis (cofactor biosynthesis) in Muribaculum gordoncarteri.
